One subsystem of AGORA2 Paeniclostridium sordellii W2945, a genome-scale metabolic model of Paeniclostridium sordellii W2945, version 2.01: 4 reactions and 5 genes.
Reactions are grouped by the subsystem they have in other AGORA2 strains.

1. glycogen synthase (ADPGlc), EC 2.4.1.21
   ADP alpha-D-glucoside(2-) → ADP + Glycogen + H+  (cytoplasm)
   Genes: Paeniclostridium_sordellii_W2945__.RAST.CDS.2558

2. glycogen phosphorylase
   Glycogen + phosphate → D-Glucose 1-phosphate  (cytoplasm)
   Genes: Paeniclostridium_sordellii_W2945__.RAST.CDS.2557

3. Alpha-Glucosidase, EC 3.2.1.20
   H2O + Maltose → 2 D-glucose  (cytoplasm)
   Genes: Paeniclostridium_sordellii_W2945__.RAST.CDS.845

4. maltose O-acetyltransferase, EC 2.3.1.79
   Acetyl-CoA + Maltose ⇌ Acetyl-maltose + CoA  (cytoplasm)
   Genes: Paeniclostridium_sordellii_W2945__.RAST.CDS.759 or Paeniclostridium_sordellii_W2945__.RAST.CDS.846

Subsystem: Starch and sucrose metabolism